Pathway: Glycerolipid metabolism - Mesorhizobium onobrychidis
KEGG pathway moh00561
Organism: Mesorhizobium onobrychidis (Prokaryotes > Bacteria > Alphaproteobacteria > Mesorhizobium)
Projected from a reference pathway through KEGG orthologs, so not all of it need apply to this organism.
Class: Metabolism > Lipid metabolism

[Reactions]
1-Acyl-sn-glycerol 3-phosphate => Phosphatidate. Phosphatidate + CoA <=> 1-Acyl-sn-glycerol 3-phosphate + Acyl-CoA (R02241, EC 2.3.1.51). Catalysed by 1-acyl-sn-glycerol-3-phosphate acyltransferase: IHQ72_07370.
Glycerol => sn-Glycerol 3-phosphate. ATP + Glycerol <=> ADP + sn-Glycerol 3-phosphate (R00847, EC 2.7.1.30). Catalysed by glycerol kinase: glpK (IHQ72_20460).
Acyl phosphate + sn-Glycerol 3-phosphate => 1-Acyl-sn-glycerol 3-phosphate. Acyl phosphate + sn-Glycerol 3-phosphate <=> 1-Acyl-sn-glycerol 3-phosphate + Orthophosphate (R12241, EC 2.3.1.275). Catalysed by acyl phosphate:glycerol-3-phosphate acyltransferase: plsY (IHQ72_20505).
1,2-Diacyl-sn-glycerol => Phosphatidate. ATP + 1,2-Diacyl-sn-glycerol <=> ADP + Phosphatidate (R02240, EC 2.7.1.107). Catalysed by diacylglycerol kinase (ATP): IHQ72_19980.
1,2-Diacyl-sn-glycerol => 1,2-Diacyl-3-alpha-D-glucosyl-sn-glycerol. UDP-glucose + 1,2-Diacyl-sn-glycerol <=> UDP + 1,2-Diacyl-3-alpha-D-glucosyl-sn-glycerol (R10850, EC 2.4.1.337). Catalysed by 1,2-diacylglycerol 3-alpha-glucosyltransferase/glucuronosyltransferase: IHQ72_11970.
Glycerone => Glycerone phosphate. Phosphoenolpyruvate + Glycerone <=> Pyruvate + Glycerone phosphate (R01012, EC 2.7.1.121). Catalysed by phosphoenolpyruvate---glycerone phosphotransferase subunit DhaK: dhaK (IHQ72_00875), dhaK (IHQ72_30695); phosphoenolpyruvate---glycerone phosphotransferase subunit DhaL: dhaL (IHQ72_00850), dhaL (IHQ72_30700); phosphoenolpyruvate---glycerone phosphotransferase subunit DhaM: IHQ72_00855.
D-Glyceraldehyde <=> D-Glycerate. D-Glyceraldehyde + NAD+ + H2O <=> D-Glycerate + NADH + H+ (R01752, EC 1.2.1.3). Catalysed by aldehyde dehydrogenase (NAD+): IHQ72_03005, IHQ72_21195, IHQ72_30235, IHQ72_30515.
D-Glycerate => 2-Phospho-D-glycerate. D-Glycerate + ATP <=> 2-Phospho-D-glycerate + ADP (R08572, EC 2.7.1.165). Catalysed by glycerate 2-kinase: IHQ72_01310.
Acyl-[acyl-carrier protein] => Acyl phosphate. Acyl-[acyl-carrier protein] + Orthophosphate <=> Acyl phosphate + Acyl-carrier protein (R12240, EC 2.3.1.274). Catalysed by phosphate acyltransferase: plsX (IHQ72_24260).

[Other genes on the map]
IHQ72_35175: glycosyltransferase [K29114; EC 2.4.1.-]
